L-threonine biosynthesis in Pelagimonas varians

Class: Amino-acid biosynthesis. Proteins placed by automatic annotation (unreviewed entries).

Sub-pathway: L-threonine from L-aspartate
Step 1 of 5: aspartate kinase (EC 2.7.2.4). Genes: ask (PEV8663_04275, A0A238L5N9)
  L-aspartate + ATP = 4-phospho-L-aspartate + ADP [RHEA:23776]
Step 2 of 5: aspartate-semialdehyde dehydrogenase (EC 1.2.1.11). Genes: asd2 (PEV8663_01823, A0A238KCC2)
  L-aspartate 4-semialdehyde + phosphate + NADP(+) = 4-phospho-L-aspartate + NADPH + H(+) [RHEA:24284]
Step 5 of 5: threonine synthase (EC 4.2.3.1). Genes: thrC_1 (PEV8663_04248, A0A238L3K4)
  O-phospho-L-homoserine + H2O = L-threonine + phosphate [RHEA:10840]

Not placed at a step:
Other members. Genes: hom (PEV8663_03409, A0A238KVJ5)
